L-lysine biosynthesis via DAP pathway in Streptomyces jumonjinensis

Class: Amino-acid biosynthesis. Proteins placed by automatic annotation (unreviewed entries).

Sub-pathway: (S)-tetrahydrodipicolinate from L-aspartate
Step 1 of 4: aspartate kinase (EC 2.7.2.4). Genes: FF041_25615 (A0A646KMA6)
  L-aspartate + ATP = 4-phospho-L-aspartate + ADP [RHEA:23776]
Step 2 of 4: aspartate-semialdehyde dehydrogenase (EC 1.2.1.11). Genes: asd (FF041_17235, A0A646KI01)
  L-aspartate 4-semialdehyde + phosphate + NADP(+) = 4-phospho-L-aspartate + NADPH + H(+) [RHEA:24284]
Step 3 of 4: 4-hydroxy-tetrahydrodipicolinate synthase (EC 4.3.3.7). Genes: dapA (FF041_01080, A0A646K9H7), dapA (FF041_33780, A0A646KS60)
  L-aspartate 4-semialdehyde + pyruvate = (2S,4S)-4-hydroxy-2,3,4,5-tetrahydrodipicolinate + H2O + H(+) [RHEA:34171]
Step 4 of 4: 4-hydroxy-tetrahydrodipicolinate reductase (EC 1.17.1.8). Genes: dapB (FF041_01105, A0A646KAC3)
  (S)-2,3,4,5-tetrahydrodipicolinate + NADP(+) + H2O = (2S,4S)-4-hydroxy-2,3,4,5-tetrahydrodipicolinate + NADPH + H(+) [RHEA:35331]
  (S)-2,3,4,5-tetrahydrodipicolinate + NAD(+) + H2O = (2S,4S)-4-hydroxy-2,3,4,5-tetrahydrodipicolinate + NADH + H(+) [RHEA:35323]

Sub-pathway: LL-2,6-diaminopimelate from (S)-tetrahydrodipicolinate (succinylase route)
Step 1 of 3: 2,3,4,5-tetrahydropyridine-2,6-dicarboxylate N-succinyltransferase (EC 2.3.1.117). Genes: dapD (FF041_33785, A0A646KSV9)
  (S)-2,3,4,5-tetrahydrodipicolinate + succinyl-CoA + H2O = (S)-2-succinylamino-6-oxoheptanedioate + CoA [RHEA:17325]

Sub-pathway: DL-2,6-diaminopimelate from LL-2,6-diaminopimelate
Step 1 of 1: diaminopimelate epimerase (EC 5.1.1.7). Genes: dapF (FF041_20160, A0A646KKC3)
  (2S,6S)-2,6-diaminopimelate = meso-2,6-diaminopimelate [RHEA:15393]

Sub-pathway: L-lysine from DL-2,6-diaminopimelate
Step 1 of 1: diaminopimelate decarboxylase (EC 4.1.1.20). Genes: lysA (FF041_01360, A0A646KAG9), lysA (FF041_09455, A0A646KE22)
  meso-2,6-diaminopimelate + H(+) = L-lysine + CO2 [RHEA:15101]
